A KEGG organism pathway
Organism: Agrobacterium leguminum (Prokaryotes > Bacteria > Alphaproteobacteria > Agrobacterium)
Projected from a reference pathway through KEGG orthologs, so not all of it need apply to this organism.

## Reactions
* O-Phospho-L-serine => N-[(2S)-2-Amino-2-carboxyethyl]-L-glutamate. O-Phospho-L-serine + L-Glutamate <=> N-[(2S)-2-Amino-2-carboxyethyl]-L-glutamate + Orthophosphate (R11705, EC 2.5.1.140). Catalysed by N-(2-amino-2-carboxyethyl)-L-glutamate synthase: sbnA (CFBP4996_27380).
* N-[(2S)-2-Amino-2-carboxyethyl]-L-glutamate => L-2,3-Diaminopropanoate. N-[(2S)-2-Amino-2-carboxyethyl]-L-glutamate + NAD+ + H2O <=> 2-Oxoglutarate + L-2,3-Diaminopropanoate + NADH + H+ (R11655, EC 1.5.1.51). Catalysed by N-[(2S)-2-amino-2-carboxyethyl]-L-glutamate dehydrogenase: sbnB (CFBP4996_27385).
* L-2,3-Diaminopropanoate => 2-[(L-Alanin-3-ylcarbamoyl)methyl]-2-hydroxybutanedioate. ATP + L-2,3-Diaminopropanoate + Citrate <=> AMP + Diphosphate + 2-[(L-Alanin-3-ylcarbamoyl)methyl]-2-hydroxybutanedioate (R12308, EC 6.3.2.54). Catalysed by L-2,3-diaminopropanoate---citrate ligase: CFBP4996_27400.
* 2-[(L-Alanin-3-ylcarbamoyl)methyl]-2-hydroxybutanedioate => 2-[(2-Aminoethylcarbamoyl)methyl]-2-hydroxybutanedioate. 2-[(L-Alanin-3-ylcarbamoyl)methyl]-2-hydroxybutanedioate <=> 2-[(2-Aminoethylcarbamoyl)methyl]-2-hydroxybutanedioate + CO2 (R12309, EC 4.1.1.117). Catalysed by 2-[(L-alanin-3-ylcarbamoyl)methyl]-2-hydroxybutanedioate decarboxylase: CFBP4996_27415.
* 2-[(2-Aminoethylcarbamoyl)methyl]-2-hydroxybutanedioate => 2-[(L-Alanin-3-ylcarbamoyl)methyl]-3-(2-aminoethylcarbamoyl)-2-hydroxypropanoate. ATP + 2-[(2-Aminoethylcarbamoyl)methyl]-2-hydroxybutanedioate + L-2,3-Diaminopropanoate <=> AMP + Diphosphate + 2-[(L-Alanin-3-ylcarbamoyl)methyl]-3-(2-aminoethylcarbamoyl)-2-hydroxypropanoate (R12311, EC 6.3.2.55). Catalysed by 2-[(L-alanin-3-ylcarbamoyl)methyl]-3-(2-aminoethylcarbamoyl)-2-hydroxypropanoate/diaminobutyryl-citryl-ethanolamine synthase: CFBP4996_27405.
* 2-[(L-Alanin-3-ylcarbamoyl)methyl]-3-(2-aminoethylcarbamoyl)-2-hydroxypropanoate => Staphyloferrin B. ATP + 2-[(L-Alanin-3-ylcarbamoyl)methyl]-3-(2-aminoethylcarbamoyl)-2-hydroxypropanoate + 2-Oxoglutarate <=> AMP + Diphosphate + Staphyloferrin B (R12312, EC 6.3.2.56). Catalysed by staphyloferrin B/achromobactin synthase: CFBP4996_27390.

This pathway is Biosynthesis of various other secondary metabolites - Agrobacterium leguminum.
KEGG pathway aleg00997
Class: Metabolism > Biosynthesis of other secondary metabolites
